Organism: Malus domestica
Source: MdomesticaCyc enzyme list, placed on PMN pathways by enzyme name (computationally predicted pathway/genome database)

Reaction steps:
1. (2E,6E)-farnesyl diphosphate => (E,E)-germacrene B + diphosphate (EC 4.2.3.71)
   no enzyme is linked to this step in the database
2. (2E,6E)-farnesyl diphosphate => germacrene C + diphosphate (EC 4.2.3.60)
   no enzyme is linked to this step in the database
3. (2E,6E)-farnesyl diphosphate => (-)-germacrene D + diphosphate (EC 4.2.3.75)
   enzyme: germacrene D synthase, encoded by MD12G1162800, MD12G1163200, MD12G1163600
4. (2E,6E)-farnesyl diphosphate => (+)-germacrene D + diphosphate (EC 4.2.3.77)
   enzyme: germacrene D synthase, encoded by MD12G1162800, MD12G1163200, MD12G1163600
5. (2E,6E)-farnesyl diphosphate => (+)-(R)-germacrene-A + diphosphate (EC 4.2.3.23)
   no enzyme is linked to this step in the database

Genes (3): MD12G1162800, MD12G1163200, MD12G1163600

The pathway described above is: germacrene biosynthesis

Identifier: PWY-5733
Synonyms: germacrene pathway
Pathway class: Sesquiterpenoid Biosynthesis
Linked pathways: germacrene A -> costunolide biosynthesis I; (2E,6E)-farnesyl diphosphate -> trans, trans-farnesyl diphosphate biosynthesis
Expected taxonomic range: Magnoliopsida
Expected taxonomic range: Magnoliopsida
References: PMID 14756770, 16839518, 9701594, 12127586, 9482865, 12031443

Summary (from the reference record of this pathway):
Germacrenes are the bitter sesquiterpene olefins produced by a number of plants as compounds that possess antifeedant, antimicrobial and insecticidal properties and they are also insect pheromones. There are 4 known types of germacrenes, germacrene A, (E,E)-germacrene B, germacrene C, (-)-germacrene D, which are unstable due to their susceptibility to proton-induced cyclization towards α-selinen and β-selinene [PMID 9701594]. Most of these compounds can exist as enantiomers. germacrene A is postulated to be an intermediate bound to sesquiterpene cyclase in biosynthesis of patchoulol, aristolochene, capsidiol and vetispiradiene. (-)-germacrene D role in insect response studies shows that, the insect neurons targetting this compound, is highly selective for it amongst a host of similar compounds and conveys the significance of compounds as biological signals to the insects. Germacrene synthases, the specific sesquiterpene synthase that cyclizes (2E,6E)-farnesyl diphosphate into germacrenes have been isolated from a number of plants including, Solidago canadensis [PMID 12127586], Solanum lycopersicum [PMID 9482865], Lactuca sativa [PMID 12031443] and others. The enantiomeric-specific synthases produce different enantiomeric products [PMID 16839518]. The biosynthesis of these compounds involves stereoselective oxidizing enzymes that might be useful as catalysts in organic syntheses [PMID 9701594]. Active site modification and mutagenesis studies show that subtle changes in the active site residues are necessary for carrying out the synthesis of enantiomeric germacrenes [PMID 12127586].
